# Glutathione metabolism - Limnohabitans sp. 63ED37-2
KEGG pathway lih00480
Organism: Limnohabitans sp. 63ED37-2 (Prokaryotes > Bacteria > Betaproteobacteria > Limnohabitans)
The steps and any description are KEGG's general ones. This genome's genes are matched to them by orthology.
Class: Metabolism > Metabolism of other amino acids

Glutathione biosynthesis, glutamate => glutathione (module M00118, complete in this genome)
1. L-Glutamate => gamma-L-Glutamyl-L-cysteine. ATP + L-Glutamate + L-Cysteine <=> ADP + Orthophosphate + gamma-L-Glutamyl-L-cysteine (R00894, EC 6.3.2.2). Catalysed by glutamate---cysteine ligase: L63ED372_02264.
2. gamma-L-Glutamyl-L-cysteine => Glutathione. ATP + gamma-L-Glutamyl-L-cysteine + Glycine <=> ADP + Orthophosphate + Glutathione (R00497, EC 6.3.2.3). Catalysed by glutathione synthase: gshB (L63ED372_00082).

Further reactions
5-Oxoproline => L-Glutamate. ATP + 5-Oxoproline + 2 H2O <=> ADP + Orthophosphate + L-Glutamate (R00251, EC 3.5.2.9). Catalysed by 5-oxoprolinase (ATP-hydrolysing): apc3_1 (L63ED372_00746).
Glutathione => Glutathione disulfide. Hydrogen peroxide + 2 Glutathione <=> Glutathione disulfide + 2 H2O (R00274, EC 1.11.1.9). Catalysed by glutathione peroxidase: gpx1_1 (L63ED372_02866), gpx1_2 (L63ED372_03031).
Glutathione => Cys-Gly + L-Glutamate. Glutathione + H2O <=> Cys-Gly + L-Glutamate (R00494, EC 3.4.19.13). Catalysed by gamma-glutamyltranspeptidase / glutathione hydrolase: ggt (L63ED372_01053), ywrD (L63ED372_02400).
Cys-Gly => Glycine + L-Cysteine. Cys-Gly + H2O <=> L-Cysteine + Glycine (R00899, EC 3.4.11.1, 3.4.11.2). Catalysed by leucyl aminopeptidase: pepA (L63ED372_01337); aminopeptidase N: pepN (L63ED372_01867).
Glutathione + L-Amino acid => (5-L-Glutamyl)-L-amino acid + Cys-Gly. Glutathione + L-Amino acid <=> Cys-Gly + (5-L-Glutamyl)-L-amino acid (R01262, EC 2.3.2.2). Catalysed by gamma-glutamyltranspeptidase / glutathione hydrolase: ggt, ywrD.
RX + Glutathione => R-S-Glutathione. RX + Glutathione <=> Halide + R-S-Glutathione (R03522, EC 2.5.1.18). Catalysed by glutathione S-transferase: gstB_1 (L63ED372_00207), yfcF (L63ED372_00370), L63ED372_00714, yfcG_1 (L63ED372_01025), gstB_2 (L63ED372_02306), L63ED372_02738.
R-S-Glutathione => R-S-Cysteinylglycine + L-Glutamate. R-S-Glutathione + H2O <=> R-S-Cysteinylglycine + L-Glutamate (R03916, EC 2.3.2.2). Catalysed by gamma-glutamyltranspeptidase / glutathione hydrolase: ggt, ywrD.
R-S-Cysteinylglycine => S-Substituted L-cysteine + Glycine. R-S-Cysteinylglycine + H2O <=> S-Substituted L-cysteine + Glycine (R04951, EC 3.4.11.1, 3.4.11.2). Catalysed by leucyl aminopeptidase: pepA; aminopeptidase N: pepN.
Glutathione <=> Cys-Gly + 5-Oxoproline (R11861, EC 4.3.2.7). Catalysed by glutathione-specific gamma-glutamylcyclotransferase: L63ED372_00909.
Glutathione => Glutathione disulfide. 2 Glutathione + ROOH <=> Glutathione disulfide + H2O + ROH (R12578, EC 1.11.1.27). Catalysed by glutaredoxin/glutathione-dependent peroxiredoxin: L63ED372_02830.
NADP+ => NADPH. Isocitrate + NADP+ <=> 2-Oxoglutarate + CO2 + NADPH + H+ (R00267, EC 1.1.1.42). Catalysed by isocitrate dehydrogenase: icd (L63ED372_01513).
NADP+ => NADPH. 6-Phospho-D-gluconate + NADP+ <=> D-Ribulose 5-phosphate + CO2 + NADPH + H+ (R01528, EC 1.1.1.44). Catalysed by 6-phosphogluconate dehydrogenase: gndA (L63ED372_00192).
NADP+ => NADPH. beta-D-Glucose 6-phosphate + NADP+ <=> D-Glucono-1,5-lactone 6-phosphate + NADPH + H+ (R02736, EC 1.1.1.363, 1.1.1.49). Catalysed by glucose-6-phosphate 1-dehydrogenase: zwf (L63ED372_00289).

Modules complete in this genome
Glutathione biosynthesis, glutamate => glutathione (M00118)
